EMBL GEMs Aeribacillus pallidus 8m3: Murein Biosynthesis
Organism: Aeribacillus pallidus 8m3
3 reactions and 2 genes.
The model file names no subsystems; reactions are grouped by the subsystem or pathway that their identifiers have in BiGG, VMH, KEGG or MetaCyc, so a group may be only a fragment of its pathway.

- 2 Undecaprenyl-diphospho-N-acetylmuramoyl-(N-acetylglucosamine)-L-ala-D-glu-meso-2,6-diaminopimeloyl-D-ala-D-ala [cytosol] -> 2 H+ [cytosol] + 2 Undecaprenyl diphosphate [cytosol] + Two linked disacharide pentapeptide murein units (uncrosslinked, middle of chain) [periplasm]. Murein polymerizing transglycosylase, encoded by WP_063388499.1 or WP_063389050.1.
- H2O + Two linked disacharide pentapeptide murein units (uncrosslinked, middle of chain) -> D-Alanine + Two linked disacharide pentapeptide and tetrapeptide murein units (uncrosslinked, middle of chain) in the periplasm. Murein D,D-carboxypeptidase (murein5p5p) (periplasm) (EC 3.4.16.4), no gene assigned.
- H2O + Two linked disacharide pentapeptide and tetrapeptide murein units (uncrosslinked, middle of chain) -> D-Alanine + Two linked disacharide tetrapeptide murein units (uncrosslinked, middle of chain) in the periplasm. Murein D,D-carboxypeptidase (murein5p4p) (periplasm) (EC 3.4.16.4), no gene assigned.